# Nitrotoluene degradation - Acinetobacter pittii
KEGG pathway acc00633
Organism: Acinetobacter pittii (Prokaryotes > Bacteria > other Gammaproteobacteria > Acinetobacter)
Projected from a reference pathway through KEGG orthologs, so not all of it need apply to this organism.
Class: Metabolism > Xenobiotics biodegradation and metabolism

Reactions:
  Trinitrotoluene => 4-Hydroxylamino-2,6-dinitrotoluene. Trinitrotoluene + 2 NADPH + 2 H+ <=> 4-Hydroxylamino-2,6-dinitrotoluene + 2 NADP+ + H2O (R08014, EC 1.-.-.-). Catalysed by nitroreductase / dihydropteridine reductase: nfnB (BDGL_001597).
  Trinitrotoluene => 4-Hydroxylamino-2,6-dinitrotoluene. Trinitrotoluene + 2 NADH + 2 H+ <=> 4-Hydroxylamino-2,6-dinitrotoluene + 2 NAD+ + H2O (R08017, EC 1.-.-.-). Catalysed by nitroreductase / dihydropteridine reductase: nfnB.
  Trinitrotoluene => 2-Hydroxylamino-4,6-dinitrotoluene. Trinitrotoluene + 2 NADH + 2 H+ <=> 2-Hydroxylamino-4,6-dinitrotoluene + 2 NAD+ + H2O (R08042, EC 1.-.-.-). Catalysed by nitroreductase / dihydropteridine reductase: nfnB.

Compounds on the reference map, across all species:
4-Cresol; (S)-Methylmalonate semialdehyde; 2,4-Dinitrotoluene; 2,4-Diaminotoluene; Trinitrotoluene; 4-Hydroxylamino-2,6-dinitrotoluene; 2-Hydroxylamino-4,6-dinitrotoluene; 4-Amino-2,6-dinitrotoluene; 2-Amino-4,6-dinitrotoluene; 2,4-Diamino-6-nitrotoluene; 2,6-Diamino-4-nitrotoluene; 2-Amino-4-nitrotoluene; 2,4-Diamino-6-hydroxylaminotoluene; 2,4,6-Triaminotoluene; 2,4,6-Trihydroxytoluene; 2,4-Dihydroxylamino-6-nitrotoluene; 4-Amino-2-hydroxylamino-6-nitrotoluene; 4,4',6,6'-Tetranitro-2,2'-azoxytoluene; 2,4',6,6'-Tetranitro-2',4-azoxytoluene; 2,2',6,6'-Tetranitro-4,4'-azoxytoluene; 2-Amino-5-hydroxyl-4-hydroxylamino-6-nitrotoluene; 4-Acetamido-2-amino-6-nitrotoluene; 4-Methyl-5-nitrocatechol; 2-Hydroxy-5-methylquinone; 2,4,5-Trihydroxytoluene; cis,cis-2,4-Dihydroxy-5-methyl-6-oxo-2,4-hexadienoate; 4-Amino-2-nitrotoluene

Related pathways:
  Valine, leucine and isoleucine degradation; Toluene degradation
